Coenzyme metabolism > NAD/NADP biosynthesis > NAD kinase
Petunia axillaris, MapMan bin assignment (PLAZA 5.0)

Identifier: 7.9.5
Parent bin: Coenzyme metabolism > NAD/NADP biosynthesis

Genes assigned to this bin (4):
Peaxi162Scf00032g00821, Peaxi162Scf00066g00010, Peaxi162Scf00111g01321, Peaxi162Scf00051g02115
